(R)-mevalonate biosynthesis in Nipponia nippon

Class: Metabolic intermediate biosynthesis. Proteins placed by automatic annotation (unreviewed entries).

Sub-pathway: (R)-mevalonate from acetyl-CoA
Step 2 of 3: hydroxymethylglutaryl-CoA synthase (EC 2.3.3.10). Genes: Y956_03469 (A0A091UX34), Y956_04882 (A0A091VXV6)
  acetoacetyl-CoA + acetyl-CoA + H2O = (3S)-3-hydroxy-3-methylglutaryl-CoA + CoA + H(+) [RHEA:10188]
